Malonyl-CoA biosynthesis in Krasilnikovia cinnamomea

Class: Lipid metabolism. Proteins placed by automatic annotation (unreviewed entries).

Sub-pathway: malonyl-CoA from acetyl-CoA
Step 1 of 1: acetyl-CoA carboxytransferase (EC 2.1.3.15). Genes: accD (EV385_3464, A0A4Q7ZLY7)
  N(6)-carboxybiotinyl-L-lysyl-[protein] + acetyl-CoA = N(6)-biotinyl-L-lysyl-[protein] + malonyl-CoA [RHEA:54728]
